A KEGG organism pathway
Organism: Leptotrichia buccalis (Prokaryotes > Bacteria > Fusobacteriota > Leptotrichia)
The steps and any description are KEGG's general ones. This genome's genes are matched to them by orthology.

## Interactions and regulation (reference wiring, genes placed by orthology)
- Key: -> activation, -| inhibition, => induced expression, =| repressed expression, --- binding, -+- dissociation, ..> indirect effect, -/- lost interaction, ... state change.
- Lebu_1862 [iscS]/Lebu_0459 [iscS] -> Lebu_1861 [thiI]

## Genes
- Lebu_1862: aminotransferase class V [K04487; EC 2.8.1.7]
- Lebu_0459: aminotransferase class V [K04487; EC 2.8.1.7]
- Lebu_1158: tRNA(5-methylaminomethyl-2-thiouridylate)-methyl transferase [K00566; EC 2.8.1.13]
- Lebu_0523: tRNA(5-methylaminomethyl-2-thiouridylate)-methyl transferase [K00566; EC 2.8.1.13]
- Lebu_1066: Radical SAM domain protein [K03639; EC 4.1.99.22]
- Lebu_1861: thiamine biosynthesis/tRNA modification protein ThiI [K03151; EC 2.8.1.4]

The pathway described above: Sulfur relay system - Leptotrichia buccalis
KEGG pathway lba04122
Class: Genetic Information Processing > Folding, sorting and degradation

Ubiquitin and ubiquitin-like proteins (Ubls) are signalling messengers that control many cellular functions, such as cell proliferation, apoptosis, and DNA repair. It is suggested that Ub-protein modification evolved from prokaryotic sulfurtransfer systems. Molybdenum cofactor (Moco) and thiamin are sulfur-containing cofactors whose biosynthesis includes a key sulfur transfer step that uses unique sulfur carrier proteins, MoaD and ThiS. Ubiquitin, MoaD, and ThiS are all structurally related proteins whose C-termini are activated through adenylation by homologous E1-like enzymes. s2T biosynthesis may share similar chemistry with Moco and thiamin synthesis. In Saccharomyces cerevisiae, Urm1 and Uba4 function as part of a ubl protein conjugation system, though they have sequence homology to bacterial sulfur-transfer enzymes and the ability to function in sulfur transfer.
